Chorismate biosynthesis in Butyrivibrio hungatei

Class: Metabolic intermediate biosynthesis. Proteins placed by automatic annotation (unreviewed entries).

Sub-pathway: chorismate from D-erythrose 4-phosphate and phosphoenolpyruvate
Step 1 of 7: 3-deoxy-7-phosphoheptulonate synthase (EC 2.5.1.54). Genes: bhn_I1168 (A0A1D9P105), SAMN02910451_00743 (A0A1G5BHE9)
  D-erythrose 4-phosphate + phosphoenolpyruvate + H2O = 7-phospho-2-dehydro-3-deoxy-D-arabino-heptonate + phosphate [RHEA:14717]
Step 2 of 7: 3-dehydroquinate synthase (EC 4.2.3.4). Genes: aroB (bhn_I1333, A0A1D9P187), aroB (SAMN02910451_00391, A0A1G5AVQ6)
  7-phospho-2-dehydro-3-deoxy-D-arabino-heptonate = 3-dehydroquinate + phosphate [RHEA:21968]
Step 3 of 7: 3-dehydroquinate dehydratase (EC 4.2.1.10). Genes: aroQ (bhn_I1933, A0A1D9P2Y8), aroQ (SAMN02910451_02638, A0A1G5G0A4)
  3-dehydroquinate = 3-dehydroshikimate + H2O [RHEA:21096]
Step 4 of 7: shikimate dehydrogenase (NADP(+)) (EC 1.1.1.25); shikimate kinase (EC 2.7.1.71). Genes: aroE (bhn_I1702, A0A1D9P3G3), aroE (SAMN02910451_00776, A0A1G5BRF4)
  shikimate + NADP(+) = 3-dehydroshikimate + NADPH + H(+) [RHEA:17737]
  shikimate + ATP = 3-phosphoshikimate + ADP + H(+) [RHEA:13121]
Step 5 of 7: shikimate kinase (EC 2.7.1.71). Genes: aroK (bhn_I1847, A0A1D9P2T6), aroK (SAMN02910451_01539, A0A1G5DIC8)
  shikimate + ATP = 3-phosphoshikimate + ADP + H(+) [RHEA:13121]
Step 6 of 7: 3-phosphoshikimate 1-carboxyvinyltransferase (EC 2.5.1.19). Genes: aroA (bhn_I1066, A0A1D9P0L9), aroA (SAMN02910451_00879, A0A1G5BYM6)
  3-phosphoshikimate + phosphoenolpyruvate = 5-O-(1-carboxyvinyl)-3-phosphoshikimate + phosphate [RHEA:21256]
Step 7 of 7: chorismate synthase (EC 4.2.3.5). Genes: aroC (bhn_I1470, A0A1D9P1X7), aroC (SAMN02910451_00531, A0A1G5B556)
  5-O-(1-carboxyvinyl)-3-phosphoshikimate = chorismate + phosphate [RHEA:21020]
